phaeogem Undaria pinnatifida: pyrimidine deoxyribonucleotides de novo biosynthesis III
Organism: Undaria pinnatifida
7 reactions and 52 genes.

reaction | equation | compartment | EC | gene rule | PMID
CDPREDUCT-RXN | CDP + a reduced thioredoxin -> dCDP + an oxidized thioredoxin + H2O | cytosol | - | (UNPIN0025CG0280) or (UNPIN0675CG0070) or (UNPIN0037CG0160) or (UNPIN0032CG0410) or (UNPIN1489CG0030) or (UNPIN0001CG0560) or (UNPIN0032CG0280) or (UNPIN1254CG0010) or (UNPIN0037CG0160 and UNPIN0032CG0410) or (UNPIN1254CG0010 and UNPIN0675CG0070) or (UNPIN0668CG0030 and UNPIN0658CG0020) or (UNPIN0039CG0040) or (UNPIN2265CG0010) | -
DCDPKIN-RXN: ATP:nucleoside-diphosphate phosphatransferase | ATP + dCDP -> ADP + dCTP | cytosol | - | (UNPIN0098CG0240) or (UNPIN1599CG0050) or (UNPIN0001CG0490) or (UNPIN0675CG0070) or (UNPIN0006CG0570) or (UNPIN1254CG0010) or (UNPIN0497CG0040 and UNPIN2367CG0020) or (UNPIN0029CG0330) or (UNPIN0007CG0140) or (UNPIN0188CG0270) or (UNPIN0025CG0280) or (UNPIN0159CG0240 and UNPIN0848CG0030) or (UNPIN0464CG0120) or (UNPIN0002CG0710) or (UNPIN0604CG0040) or (UNPIN0396CG0050) or (UNPIN0043CG0060) or (UNPIN2265CG0010) or (UNPIN1489CG0030) or (UNPIN1254CG0010 and UNPIN0675CG0070) or (UNPIN1599CG0040) | -
DTMPKI-RXN: ATP:dTMP phosphotransferase | ATP + dTMP -> ADP + dTDP | cytosol | - | (UNPIN0186CG0030) or (UNPIN1331CG0090) | -
DTDPKIN-RXN: ATP:nucleoside-diphosphate phosphatransferase | dTDP + ATP -> dTTP + ADP | cytosol | - | (UNPIN1254CG0010) or (UNPIN1489CG0030) or (UNPIN0675CG0070) or (UNPIN0001CG0490) or (UNPIN0497CG0040 and UNPIN2367CG0020) or (UNPIN0098CG0240) or (UNPIN0007CG0140) or (UNPIN0188CG0270) or (UNPIN0006CG0570) or (UNPIN0029CG0330) or (UNPIN0043CG0060) or (UNPIN1254CG0010 and UNPIN0675CG0070) or (UNPIN1599CG0050) or (UNPIN0025CG0280) or (UNPIN0002CG0710) or (UNPIN0604CG0040) or (UNPIN0396CG0050) or (UNPIN0159CG0240 and UNPIN0848CG0030) or (UNPIN0464CG0120) or (UNPIN2265CG0010) or (UNPIN1599CG0040) | -
UDPREDUCT-RXN | UDP + a reduced thioredoxin -> dUDP + an oxidized thioredoxin + H2O | cytosol | - | (UNPIN0668CG0030 and UNPIN0658CG0020) or (UNPIN0037CG0160) or (UNPIN0032CG0410) or (UNPIN1489CG0030) or (UNPIN0001CG0560) or (UNPIN0032CG0280) or (UNPIN0675CG0070) or (UNPIN1254CG0010) or (UNPIN2265CG0010) or (UNPIN0037CG0160 and UNPIN0032CG0410) or (UNPIN0025CG0280) or (UNPIN0039CG0040) or (UNPIN1254CG0010 and UNPIN0675CG0070) | -
DUDPKIN-RXN: ATP:nucleoside-diphosphate phosphatransferase | ATP + dUDP -> ADP + dUTP | cytosol | - | (UNPIN0025CG0280) or (UNPIN0098CG0240) or (UNPIN0675CG0070) or (UNPIN0188CG0270) or (UNPIN0006CG0570) or (UNPIN0001CG0490) or (UNPIN0029CG0330) or (UNPIN0007CG0140) or (UNPIN1489CG0030) or (UNPIN1254CG0010) or (UNPIN0497CG0040 and UNPIN2367CG0020) or (UNPIN0043CG0060) or (UNPIN1254CG0010 and UNPIN0675CG0070) or (UNPIN1599CG0050) or (UNPIN0464CG0120) or (UNPIN0002CG0710) or (UNPIN0604CG0040) or (UNPIN0396CG0050) or (UNPIN0159CG0240 and UNPIN0848CG0030) or (UNPIN2265CG0010) or (UNPIN1599CG0040) | -
DUTP-PYROP-RXN: nucleotide diphosphatase | dUTP + H2O -> H+ + dUMP + diphosphate | cytosol | - | (UNPIN0003CG0220) or (UNPIN0655CG0040) or (UNPIN1945CG0010) or (UNPIN0081CG0190) or (UNPIN0060CG0310) or (UNPIN0453CG0040) or (UNPIN0286CG0090) or (UNPIN2994CG0020) or (UNPIN0453CG0040 and UNPIN2994CG0020) or (UNPIN0060CG0310 and UNPIN0060CG0300) or (UNPIN0105CG0120 and UNPIN0061CG0360 and UNPIN2679CG0030) or (UNPIN0060CG0300) or (UNPIN0091CG0230) or (UNPIN1762CG0040) or (UNPIN1945CG0010 and UNPIN0684CG0010) or (UNPIN0003CG0210) or (UNPIN0113CG0020) or (UNPIN0117CG0090) or (UNPIN0684CG0010) or (UNPIN1408CG0050) or (UNPIN0045CG0240) or (UNPIN0641CG0070) | -

Genes: UNPIN0025CG0280, UNPIN0675CG0070, UNPIN0037CG0160, UNPIN0032CG0410, UNPIN1489CG0030, UNPIN0001CG0560, UNPIN0032CG0280, UNPIN1254CG0010, UNPIN0668CG0030, UNPIN0658CG0020, UNPIN0039CG0040, UNPIN2265CG0010, UNPIN0098CG0240, UNPIN1599CG0050, UNPIN0001CG0490, UNPIN0006CG0570, UNPIN0497CG0040, UNPIN2367CG0020, UNPIN0029CG0330, UNPIN0007CG0140, UNPIN0188CG0270, UNPIN0159CG0240, UNPIN0848CG0030, UNPIN0464CG0120, UNPIN0002CG0710, UNPIN0604CG0040, UNPIN0396CG0050, UNPIN0043CG0060, UNPIN1599CG0040, UNPIN0186CG0030, UNPIN1331CG0090, UNPIN0003CG0220, UNPIN0655CG0040, UNPIN1945CG0010, UNPIN0081CG0190, UNPIN0060CG0310, UNPIN0453CG0040, UNPIN0286CG0090, UNPIN2994CG0020, UNPIN0060CG0300, UNPIN0105CG0120, UNPIN0061CG0360, UNPIN2679CG0030, UNPIN0091CG0230, UNPIN1762CG0040, UNPIN0684CG0010, UNPIN0003CG0210, UNPIN0113CG0020, UNPIN0117CG0090, UNPIN1408CG0050, UNPIN0045CG0240, UNPIN0641CG0070